CTP biosynthesis via salvage pathway in Bipolaris oryzae ATCC 44560

Class: Pyrimidine metabolism. Proteins placed by automatic annotation (unreviewed entries).

Sub-pathway: CTP from cytidine
Step 1 of 3: uridine/cytidine kinase (EC 2.7.1.48). Genes: COCMIDRAFT_32135 (W6ZKT1)
  cytidine + ATP = CMP + ADP + H(+) [RHEA:24674]
  uridine + ATP = UMP + ADP + H(+) [RHEA:16825]
